# Protein translocation > endoplasmic reticulum > GET post-translational insertion system > receptor component GET2

Organism: Zea mays
Source: MapMan bin assignment (MapMan store resource 537)

Genes assigned to this bin (1):
- LOC100272299 (uncharacterized LOC100272299)

Identifier: 23.3.2.1
Parent bin: Protein translocation > endoplasmic reticulum > GET post-translational insertion system
